Organism: Lampropedia hyalina DSM 16112. Proteins placed by automatic annotation (unreviewed entries).

Member: dTDP-4-dehydrorhamnose 3,5-epimerase (EC 5.1.3.13). Genes: SAMN02745117_01357 (A0A1M4Z167)
  dTDP-4-dehydro-6-deoxy-alpha-D-glucose = dTDP-4-dehydro-beta-L-rhamnose [RHEA:16969]
Member: dTDP-4-dehydrorhamnose reductase (EC 1.1.1.133). Genes: SAMN02745117_00542 (A0A1M4UQD4)
  dTDP-beta-L-rhamnose + NADP(+) = dTDP-4-dehydro-beta-L-rhamnose + NADPH + H(+) [RHEA:21796]

Pathway: dTDP-L-rhamnose biosynthesis (carbohydrate biosynthesis) in Lampropedia hyalina DSM 16112.
